# Protein translocation > nucleus > nucleocytoplasmic transport > nuclear pore complex (NPC) > nuclear basket

Organism: Oryza sativa ssp. indica
Source: MapMan bin assignment (PLAZA 5.0)

Protein translocation > nucleus > nucleocytoplasmic transport > nuclear pore complex (NPC) > nuclear basket > nucleoporin (NUP50) (1):
OsR498G0510597400.01

Protein translocation > nucleus > nucleocytoplasmic transport > nuclear pore complex (NPC) > nuclear basket > nucleoporin (NUA) (1):
OsR498G0204746200.01

Protein translocation > nucleus > nucleocytoplasmic transport > nuclear pore complex (NPC) > nuclear basket > nucleoporin (NUP1/NUP136) (1):
- OsR498G0307176700.01

Identifier: 23.5.1.1.5
Parent bin: Protein translocation > nucleus > nucleocytoplasmic transport > nuclear pore complex (NPC)
Child terms with annotated genes: Protein translocation > nucleus > nucleocytoplasmic transport > nuclear pore complex (NPC) > nuclear basket > nucleoporin (NUP50) (1); Protein translocation > nucleus > nucleocytoplasmic transport > nuclear pore complex (NPC) > nuclear basket > nucleoporin (NUA) (1); Protein translocation > nucleus > nucleocytoplasmic transport > nuclear pore complex (NPC) > nuclear basket > nucleoporin (NUP1/NUP136) (1)
